IMP biosynthesis via de novo pathway in Acidihalobacter ferrooxydans

Class: Purine metabolism. Proteins placed by automatic annotation (unreviewed entries).

Sub-pathway: IMP from 5-formamido-1-(5-phospho-D-ribosyl)imidazole-4-carboxamide
Step 1 of 1: IMP cyclohydrolase (EC 3.5.4.10); phosphoribosylaminoimidazolecarboxamide formyltransferase (EC 2.1.2.3). Genes: purH (BW247_14710, A0A1P8UK19)
  IMP + H2O = 5-formamido-1-(5-phospho-D-ribosyl)imidazole-4-carboxamide [RHEA:18445]
  (6R)-10-formyltetrahydrofolate + 5-amino-1-(5-phospho-beta-D-ribosyl)imidazole-4-carboxamide = 5-formamido-1-(5-phospho-D-ribosyl)imidazole-4-carboxamide + (6S)-5,6,7,8-tetrahydrofolate [RHEA:22192]

Sub-pathway: N(1)-(5-phospho-D-ribosyl)glycinamide from 5-phospho-alpha-D-ribose 1-diphosphate
Step 1 of 2: amidophosphoribosyltransferase (EC 2.4.2.14). Genes: purF (BW247_07480, A0A1P8UGI7)
  5-phospho-beta-D-ribosylamine + L-glutamate + diphosphate = 5-phospho-alpha-D-ribose 1-diphosphate + L-glutamine + H2O [RHEA:14905]
Step 2 of 2: phosphoribosylamine--glycine ligase (EC 6.3.4.13). Genes: purD (BW247_14730, A0A1P8UK32)
  5-phospho-beta-D-ribosylamine + glycine + ATP = N(1)-(5-phospho-beta-D-ribosyl)glycinamide + ADP + phosphate + H(+) [RHEA:17453]

Sub-pathway: N(2)-formyl-N(1)-(5-phospho-D-ribosyl)glycinamide from N(1)-(5-phospho-D-ribosyl)glycinamide (10-formyl THF route)
Step 1 of 1: phosphoribosylglycinamide formyltransferase 1 (EC 2.1.2.2). Genes: purN (BW247_13190, A0A1P8UJA7)
  N(1)-(5-phospho-beta-D-ribosyl)glycinamide + (6R)-10-formyltetrahydrofolate = N(2)-formyl-N(1)-(5-phospho-beta-D-ribosyl)glycinamide + (6S)-5,6,7,8-tetrahydrofolate + H(+) [RHEA:15053]

Sub-pathway: N(2)-formyl-N(1)-(5-phospho-D-ribosyl)glycinamide from N(1)-(5-phospho-D-ribosyl)glycinamide (formate route)
Step 1 of 1: phosphoribosylglycinamide formyltransferase 2 (EC 6.3.1.21). Genes: purT (BW247_13290, A0A1P8UJG2)
  N(1)-(5-phospho-beta-D-ribosyl)glycinamide + formate + ATP = N(2)-formyl-N(1)-(5-phospho-beta-D-ribosyl)glycinamide + ADP + phosphate + H(+) [RHEA:24829]

Sub-pathway: 5-amino-1-(5-phospho-D-ribosyl)imidazole from N(2)-formyl-N(1)-(5-phospho-D-ribosyl)glycinamide
Step 1 of 2: phosphoribosylformylglycinamidine synthase (EC 6.3.5.3). Genes: purL (BW247_08775, A0A1P8ULB8)
  N(2)-formyl-N(1)-(5-phospho-beta-D-ribosyl)glycinamide + L-glutamine + ATP + H2O = 2-formamido-N(1)-(5-O-phospho-beta-D-ribosyl)acetamidine + L-glutamate + ADP + phosphate + H(+) [RHEA:17129]
Step 2 of 2: phosphoribosylformylglycinamidine cyclo-ligase (EC 6.3.3.1). Genes: purM (BW247_13185, A0A1P8ULK3)
  2-formamido-N(1)-(5-O-phospho-beta-D-ribosyl)acetamidine + ATP = 5-amino-1-(5-phospho-beta-D-ribosyl)imidazole + ADP + phosphate + H(+) [RHEA:23032]

Sub-pathway: 5-amino-1-(5-phospho-D-ribosyl)imidazole-4-carboxylate from 5-amino-1-(5-phospho-D-ribosyl)imidazole (N5-CAIR route)
Step 1 of 2: 5-(carboxyamino)imidazole ribonucleotide synthase (EC 6.3.4.18). Genes: purK (BW247_15165, A0A1P8UKE3)
  5-amino-1-(5-phospho-beta-D-ribosyl)imidazole + hydrogencarbonate + ATP = 5-carboxyamino-1-(5-phospho-D-ribosyl)imidazole + ADP + phosphate + 2 H(+) [RHEA:19317]
Step 2 of 2: 5-(carboxyamino)imidazole ribonucleotide mutase (EC 5.4.99.18). Genes: purE (BW247_15170, A0A1P8UKC2)
  5-carboxyamino-1-(5-phospho-D-ribosyl)imidazole + H(+) = 5-amino-1-(5-phospho-D-ribosyl)imidazole-4-carboxylate [RHEA:13193]

Sub-pathway: 5-amino-1-(5-phospho-D-ribosyl)imidazole-4-carboxamide from 5-amino-1-(5-phospho-D-ribosyl)imidazole-4-carboxylate
Step 1 of 2: phosphoribosylaminoimidazolesuccinocarboxamide synthase (EC 6.3.2.6). Genes: purC (BW247_15180, A0A1P8UKA6)
  5-amino-1-(5-phospho-D-ribosyl)imidazole-4-carboxylate + L-aspartate + ATP = (2S)-2-[5-amino-1-(5-phospho-beta-D-ribosyl)imidazole-4-carboxamido]succinate + ADP + phosphate + 2 H(+) [RHEA:22628]
Step 2 of 2: adenylosuccinate lyase (EC 4.3.2.2). Genes: BW247_04240 (A0A1P8UF23)
  N(6)-(1,2-dicarboxyethyl)-AMP = fumarate + AMP [RHEA:16853]
  (2S)-2-[5-amino-1-(5-phospho-beta-D-ribosyl)imidazole-4-carboxamido]succinate = 5-amino-1-(5-phospho-beta-D-ribosyl)imidazole-4-carboxamide + fumarate [RHEA:23920]
